# Vradi09g05300 targets

Organism: Vigna radiata
Source: PlantRegMap
Method: promoter motif matches that lie in conserved elements or pass the FunTFBS conservation filter

Targets with a functional binding site (FunTFBS) (9):
Vradi0234s00360, Vradi02g07100, Vradi07g13040, Vradi05g20700, Vradi06g03760, Vradi04g06620, Vradi0023s00940, Vradi06g01520, Vradi05g15080

Targets with a motif in a conserved element (19):
Vradi0134s00260, Vradi0161s00270, Vradi0176s00130, Vradi01g09180, Vradi02g11240, Vradi02g13470, Vradi03g09360, Vradi04g07100, Vradi05g00960, Vradi05g17600, Vradi06g16540, Vradi07g22820, Vradi07g28490, Vradi07g31400, Vradi08g03810, Vradi08g11940, Vradi08g16790, Vradi11g04200, Vradi11g11770
